Organism: Actinacidiphila glaucinigra. Proteins placed by automatic annotation (unreviewed entries).

Sub-pathway: D-glyceraldehyde 3-phosphate and glycerone phosphate from D-glucose
Step 2 of 4: glucose-6-phosphate isomerase (EC 5.3.1.9). Genes: pgi (SAMN05216252_101651, A0A238ZY53)
  alpha-D-glucose 6-phosphate = beta-D-fructose 6-phosphate [RHEA:11816]
Step 3 of 4: diphosphate--fructose-6-phosphate 1-phosphotransferase (EC 2.7.1.90). Genes: pfp (SAMN05216252_101462, A0A238ZRM7)
  beta-D-fructose 6-phosphate + diphosphate = beta-D-fructose 1,6-bisphosphate + phosphate + H(+) [RHEA:13613]
Step 3 of 4: 6-phosphofructokinase (EC 2.7.1.11). Genes: pfkA (SAMN05216252_107250, A0A239G7I0), pfkA (SAMN05216252_108236, A0A239H7W7)
  beta-D-fructose 6-phosphate + ATP = beta-D-fructose 1,6-bisphosphate + ADP + H(+) [RHEA:16109]
Step 4 of 4: fructose-bisphosphate aldolase (EC 4.1.2.13). Genes: SAMN05216252_102555 (A0A239BD16)
  beta-D-fructose 1,6-bisphosphate = D-glyceraldehyde 3-phosphate + dihydroxyacetone phosphate [RHEA:14729]

Sub-pathway: D-glyceraldehyde 3-phosphate from glycerone phosphate
Step 1 of 1: triose-phosphate isomerase (EC 5.3.1.1). Genes: tpiA (SAMN05216252_101645, A0A238ZYR0)
  D-glyceraldehyde 3-phosphate = dihydroxyacetone phosphate [RHEA:18585]

Sub-pathway: pyruvate from D-glyceraldehyde 3-phosphate
Step 2 of 5: phosphoglycerate kinase (EC 2.7.2.3). Genes: pgk (SAMN05216252_101644, A0A238ZXG6)
  (2R)-3-phosphoglycerate + ATP = (2R)-3-phospho-glyceroyl phosphate + ADP [RHEA:14801]
Step 3 of 5: phosphoglycerate mutase (2,3-diphosphoglycerate-dependent) (EC 5.4.2.11); phosphoglycerate mutase (2,3-diphosphoglycerate-independent) (EC 5.4.2.12). Genes: gpmA (SAMN05216252_12492, A0A239MIZ1)
  (2R)-2-phosphoglycerate = (2R)-3-phosphoglycerate [RHEA:15901]
Step 4 of 5: phosphopyruvate hydratase (EC 4.2.1.11). Genes: eno (SAMN05216252_10285, A0A239APA6)
  (2R)-2-phosphoglycerate = phosphoenolpyruvate + H2O [RHEA:10164]
Step 5 of 5: pyruvate kinase (EC 2.7.1.40). Genes: SAMN05216252_101597 (A0A238ZVG3), SAMN05216252_108239 (A0A239H848)
  pyruvate + ATP = phosphoenolpyruvate + ADP + H(+) [RHEA:18157]

Pathway: glycolysis (carbohydrate degradation) in Actinacidiphila glaucinigra.
